# IgSF CAM signaling - Oncorhynchus masou masou (cherry salmon) (part 2 of 2)
KEGG pathway omm04517
Organism: Oncorhynchus masou masou (cherry salmon) (Eukaryotes > Animals > Fishes > other Teleostei)
The steps and any description are KEGG's general ones. This genome's genes are matched to them by orthology.

Genes
  mapk13 (135504504): mitogen-activated protein kinase 13 [K04441; EC 2.7.11.24]
  135509177: mitogen-activated protein kinase 12-like [K04441; EC 2.7.11.24]
  135514932: mitogen-activated protein kinase 11-like [K04441; EC 2.7.11.24]
  mapk12b (135515865): mitogen-activated protein kinase 12b [K04441; EC 2.7.11.24]
  135515866: mitogen-activated protein kinase 11-like isoform X1 [K04441; EC 2.7.11.24]
  mapk12a (135524224): mitogen-activated protein kinase 12 isoform X1 [K04441; EC 2.7.11.24]
  mapk14a (135528540): mitogen-activated protein kinase 14A isoform X1 [K04441; EC 2.7.11.24]
  135528548: mitogen-activated protein kinase 14A-like [K04441; EC 2.7.11.24]
  135536209: mitogen-activated protein kinase 14A-like [K04441; EC 2.7.11.24]
  135536565: mitogen-activated protein kinase 14A-like [K04441; EC 2.7.11.24]
  135540373: mitogen-activated protein kinase 14A-like [K04441; EC 2.7.11.24]
  135542316: mitogen-activated protein kinase 14A-like [K04441; EC 2.7.11.24]
  135505894: RAC-alpha serine/threonine-protein kinase isoform X1 [K04456; EC 2.7.11.1]
  135508265: RAC-alpha serine/threonine-protein kinase [K04456; EC 2.7.11.1]
  135522408: RAC-gamma serine/threonine-protein kinase-like [K04456; EC 2.7.11.1]
  akt3a (135523536): RAC-gamma serine/threonine-protein kinase [K04456; EC 2.7.11.1]
  135525926: RAC-alpha serine/threonine-protein kinase-like [K04456; EC 2.7.11.1]
  135539368: RAC-gamma serine/threonine-protein kinase-like [K04456; EC 2.7.11.1]
  135544085: RAC-beta serine/threonine-protein kinase-like [K04456; EC 2.7.11.1]
  135546631: RAC-beta serine/threonine-protein kinase-like [K04456; EC 2.7.11.1]
  135550226: RAC-beta serine/threonine-protein kinase-like isoform X1 [K04456; EC 2.7.11.1]
  akt2 (135553129): RAC-beta serine/threonine-protein kinase isoform X1 [K04456; EC 2.7.11.1]
  135557668: RAC-alpha serine/threonine-protein kinase-like isoform X1 [K04456; EC 2.7.11.1]
  135504011: Ras homolog gene family, member A [K04513]
  135504355: Ras homolog gene family, member A [K04513]
  rhoab (135504569): rho-related GTP-binding protein RhoA-B [K04513]
  135528079: Ras homolog gene family, member A [K04513]
  135528124: Ras homolog gene family, member A [K04513]
  135539687: Ras homolog gene family, member A [K04513]
  135541547: Ras homolog gene family, member A [K04513]
  135542263: Ras homolog gene family, member A [K04513]
  135519071: amyloid-beta A4 protein-like isoform X1 [K04520]
  appa (135542449): (RefSeq) amyloid beta (A4) precursor protein a isoform X1 [K04520]
  135543619: LOW QUALITY PROTEIN: amyloid-beta A4 protein-like [K04520]
  135547382: amyloid-beta A4 protein-like isoform X1 [K04520]
  135514648: interleukin 1 receptor accessory protein [K04723]
  135535095: potassium voltage-gated channel subfamily A member 1-like [K04874]
  135505850: potassium voltage-gated channel subfamily A member 1-like [K04877]
  135508635: shaker-related potassium channel tsha2 [K04879]
  135535088: shaker-related potassium channel tsha2-like [K04879]
  135504493: potassium voltage-gated channel subfamily KQT member 2-like isoform X1 [K04927]
  kcnq3 (135508381): potassium voltage-gated channel KQT-like subfamily member 3 [K04928]
  135553495: transient receptor potential cation channel subfamily C member 6 [K04969]
  kdr (135556306): (RefSeq) vascular endothelial growth factor receptor 2 isoform X1 [K05098; EC 2.7.10.1]
  ntrk3a (135509492): (RefSeq) NT-3 growth factor receptor isoform X1 [K05101; EC 2.7.10.1]
  135524526: NT-3 growth factor receptor-like isoform X1 [K05101; EC 2.7.10.1]
  135552290: NT-3 growth factor receptor-like [K05101; EC 2.7.10.1]
  135554572: NT-3 growth factor receptor-like isoform X1 [K05101; EC 2.7.10.1]
  135553143: T-lymphocyte activation antigen CD80-like isoform X1 [K05412]
  135521836: brain-specific angiogenesis inhibitor 1-associated protein 2-like isoform X1 [K05627]
  135553865: brain-specific angiogenesis inhibitor 1-associated protein 2-like [K05627]
  135515014: LOW QUALITY PROTEIN: membrane-associated guanylate kinase, WW and PDZ domain-containing protein 2-like [K05629]
  135504470: B-cadherin-like [K05689]
  135530962: actin, cytoplasmic 1 [K05692]
  135532792: actin, non-muscle 6.2-like [K05692]
  135538760: actin, cytoplasmic 1-like isoform X1 [K05692]
  135509245: LOW QUALITY PROTEIN: receptor-type tyrosine-protein phosphatase F-like [K05695; EC 3.1.3.48]
  ptprfa (135513081): (RefSeq) protein tyrosine phosphatase receptor type Fa isoform X1 [K05695; EC 3.1.3.48]
  135556249: receptor-type tyrosine-protein phosphatase F-like [K05695; EC 3.1.3.48]
  135520577: tyrosine-protein phosphatase non-receptor type 6-like isoform X1 [K05697; EC 3.1.3.48]
  135521903: tyrosine-protein phosphatase non-receptor type 6-like isoform X1 [K05697; EC 3.1.3.48]
  135512521: vinculin-like isoform X1 [K05700]
  135557576: afadin-like isoform X1 [K05702]
  135506048: tyrosine-protein kinase Fyn isoform X1 [K05703; EC 2.7.10.2]
  135557511: tyrosine-protein kinase Fyn-like isoform X1 [K05703; EC 2.7.10.2]
  135504098: proto-oncogene tyrosine-protein kinase Src isoform X1 [K05704; EC 2.7.10.2]
  135528398: proto-oncogene tyrosine-protein kinase Src-like [K05704; EC 2.7.10.2]
  135539549: proto-oncogene tyrosine-protein kinase Src-like [K05704; EC 2.7.10.2]
  135541363: proto-oncogene tyrosine-protein kinase Src-like isoform X1 [K05704; EC 2.7.10.2]
  135520334: integrin alpha-L-like [K05718]
  135523086: integrin alpha-X-like [K05718]
  135528690: LOW QUALITY PROTEIN: integrin alpha-X-like [K05718]
  135535696: LOW QUALITY PROTEIN: integrin alpha-X-like [K05718]
  135538746: integrin alpha-L-like isoform X1 [K05718]
  135514852: integrin beta-1-like [K05719]
  135517549: integrin beta-1-like [K05719]
  135522641: integrin beta-1-like [K05719]
  135522642: integrin beta-1-like isoform X1 [K05719]
  135558639: integrin beta-1-like [K05719]
  ptk2aa (135549694): (RefSeq) protein tyrosine kinase 2aa isoform X1 [K05725; EC 2.7.10.2]
  135551751: focal adhesion kinase 1-like isoform X1 [K05725; EC 2.7.10.2]
  135509394: breast cancer anti-estrogen resistance 1 [K05726]
  bcar1 (135524431): breast cancer anti-estrogen resistance 1 [K05726]
  135508911: tyrosine-protein kinase CSK-like [K05728; EC 2.7.10.4]
  135524043: tyrosine-protein kinase CSK-like [K05728; EC 2.7.10.4]
  135550740: tyrosine-protein kinase CSK-like [K05728; EC 2.7.10.4]
  135557563: tyrosine-protein kinase CSK [K05728; EC 2.7.10.4]
  135517127: guanine nucleotide exchange factor VAV3-like isoform X1 [K05730]
  135517920: guanine nucleotide exchange factor VAV2-like isoform X1 [K05730]
  135544251: serine/threonine-protein kinase PAK 3-like isoform X1 [K05733; EC 2.7.11.1]
  135550378: serine/threonine-protein kinase PAK 3 isoform X1 [K05733; EC 2.7.11.1]
  135546255: serine/threonine-protein kinase PAK 4-like [K05734; EC 2.7.11.1]
  135552742: LOW QUALITY PROTEIN: serine/threonine-protein kinase PAK 4-like [K05734; EC 2.7.11.1]
  135506196: serine/threonine-protein kinase PAK 6-like [K05735; EC 2.7.11.1]
  135507396: serine/threonine-protein kinase PAK 6 [K05735; EC 2.7.11.1]
  135505711: LOW QUALITY PROTEIN: serine/threonine-protein kinase PAK 5-like [K05736; EC 2.7.11.1]
  135557800: serine/threonine-protein kinase PAK 5-like isoform X1 [K05736; EC 2.7.11.1]
  135552686: ARF GTPase-activating protein GIT1-like isoform X1 [K05737]
  135515753: actin-related protein 2/3 complex subunit 5-like [K05754]
  135518288: actin-related protein 2/3 complex subunit 5-like protein [K05754]
  135544738: actin-related protein 2/3 complex subunit 5-like protein [K05754]
  135558562: actin-related protein 2/3 complex subunit 5-like [K05754]
  135535357: actin-related protein 2/3 complex subunit 1B-like isoform X1 [K05757]
  135535360: actin-related protein 2/3 complex subunit 1A isoform X1 [K05757]
  135536094: actin-related protein 2/3 complex subunit 1A-A-like [K05757]
  135542785: actin-related protein 2/3 complex subunit 2-B [K05758]
  pxnb (135514206): paxillin [K05760]
  135526684: moesin-like isoform X1 [K05763]
  135513904: tyrosine-protein kinase Lyn-like [K05854; EC 2.7.10.2]
  135558714: tyrosine-protein kinase Lyn-like [K05854; EC 2.7.10.2]
  135508312: proto-oncogene tyrosine-protein kinase LCK-like [K05856; EC 2.7.10.2]
  135525974: proto-oncogene tyrosine-protein kinase LCK-like [K05856; EC 2.7.10.2]
  plcg2 (135524469): 1-phosphatidylinositol 4,5-bisphosphate phosphodiesterase gamma-2 [K05859; EC 3.1.4.11]
  135509460: protein kinase C iota type-like [K06069; EC 2.7.11.13]
  135559012: protein kinase C iota type isoform X1 [K06069; EC 2.7.11.13]
  135532584: nectin-1-like [K06081]
  135549437: nectin-1-like [K06081]
  135553265: LOW QUALITY PROTEIN: nectin-1-like [K06081]
  135512476: sorbin and SH3 domain containing protein 1 [K06086]
  135509713: junctional adhesion molecule A-like [K06089]
  135550174: junctional adhesion molecule A-like [K06089]
  135509386: partitioning defective 6 homolog alpha-like [K06093]
  135521056: partitioning defective 6 homolog gamma-like [K06093]
  pard6a (135524424): partitioning defective 6 homolog alpha [K06093]
  135527779: partitioning defective 6 homolog beta-like [K06093]
  135510602: multiple PDZ domain protein-like isoform X1 [K06095]
  135518984: peripheral plasma membrane protein CASK-like isoform X1 [K06103; EC 2.7.11.1]
  135547311: peripheral plasma membrane protein CASK isoform X1 [K06103; EC 2.7.11.1]
  sptan1 (135518270): spectrin alpha, non-erythrocytic (fodrin) [K06114]
  135544727: spectrin alpha, non-erythrocytic (fodrin) [K06114]
  sptbn5 (135507999): spectrin beta chain, non-erythrocytic 5 [K06115]
  135511123: spectrin beta chain, non-erythrocytic 1-like isoform X1 [K06115]
  135512254: spectrin beta chain, non-erythrocytic 1 isoform X1 [K06115]
  135546135: spectrin beta chain, non-erythrocytic 4-like isoform X1 [K06115]
  135548561: spectrin beta chain, non-erythrocytic 4-like [K06115]
  pdpk1b (135504929): (RefSeq) 3-phosphoinositide-dependent protein kinase 1 [K06276; EC 2.7.11.1]
  135523981: 3-phosphoinositide-dependent protein kinase 1-like isoform X1 [K06276; EC 2.7.11.1]
  135555655: 3-phosphoinositide-dependent protein kinase 1-like isoform X1 [K06276; EC 2.7.11.1]
  135521122: uncharacterized protein LOC135521122 [K06449]
  135541218: T-cell surface antigen CD2-like [K06449]
  135543351: T-cell surface antigen CD2-like [K06449]
  135544107: T-cell surface antigen CD2-like isoform X1 [K06449]
  135544108: T-cell surface antigen CD2-like isoform X1 [K06449]
  135546961: T-cell surface antigen CD2-like [K06449]
  135538797: integrin alpha-M-like [K06461]
  135519758: integrin beta-2-like [K06464]
  135547110: integrin beta-2-like isoform X1 [K06464]
  135542469: T-cell-specific surface glycoprotein CD28-like [K06470]
  135542470: uncharacterized protein LOC135542470 [K06470]
  135543606: T-cell-specific surface glycoprotein CD28-like [K06470]
  135519262: integrin alpha-4-like [K06483]
  135542431: integrin alpha-4-like isoform X1 [K06483]
  135547551: integrin alpha-4-like [K06483]
  135504151: integrin alpha-5-like [K06484]
  itga5 (135528341): integrin alpha-5 [K06484]
  135539603: integrin alpha-5-like isoform X1 [K06484]
  135541418: integrin alpha-5-like [K06484]
  135520454: neural cell adhesion molecule 1-like isoform X1 [K06491]
  135522038: neural cell adhesion molecule 1-like isoform X1 [K06491]
  135542441: neural cell adhesion molecule 2-like isoform X1 [K06491]
  135543099: neural cell adhesion molecule 2-like [K06491]
  135546480: neural cell adhesion molecule 1-like isoform X1 [K06491]
  135548714: LOW QUALITY PROTEIN: neural cell adhesion molecule 1-like [K06491]
  135550801: neural cell adhesion molecule 1-like isoform X1 [K06491]
  ncam1b (135552963): (RefSeq) neural cell adhesion molecule 1b isoform X1 [K06491]
  135504838: integrin beta-3-like isoform X1 [K06493]
  135554012: integrin beta-3-like [K06493]
  135555744: integrin beta-3-like [K06493]
  135506718: SLAM family member 5-like isoform X1 [K06511]
  135506721: SLAM family member 5-like [K06511]
  135506722: SLAM family member 5-like isoform X1 [K06511]
  135510449: uncharacterized protein LOC135510449 [K06511]
  135516194: uncharacterized protein LOC135516194 [K06511]
  135520362: poliovirus receptor-like isoform X1 [K06531]
  135522126: poliovirus receptor-like isoform X1 [K06531]
  135549984: poliovirus receptor-like isoform X1 [K06531]
  pvrl2l (135552237): PVR cell adhesion molecule related 2 like isoform X1 [K06531]
  135503818: neural cell adhesion molecule L1.1-like [K06550]
  l1cama (135528496): (RefSeq) LOW QUALITY PROTEIN: neural cell adhesion molecule L1.2 [K06550]
  135559290: neural cell adhesion molecule L1-like [K06550]
  135524312: C-type lectin domain family 4 member L/M [K06563]
  135518502: CD226 antigen-like [K06567]
  cd226 (135522712): (RefSeq) CD226 antigen isoform X1 [K06567]
  135546434: nectin-3-like protein [K06592]
  135548450: nectin-3-like protein [K06592]
  135550555: nectin-3-like protein isoform X1 [K06592]
  nectin3a (135552907): (RefSeq) nectin-3-like protein [K06592]
  135510568: LOW QUALITY PROTEIN: nectin-4-like [K06593]
  135511772: nectin-4-like isoform X1 [K06593]
  135559011: nectin-4-like isoform X1 [K06593]
  abl1 (135517982): (RefSeq) tyrosine-protein kinase ABL1 isoform X1 [K06619; EC 2.7.10.2]
  135544468: tyrosine-protein kinase ABL1-like isoform X1 [K06619; EC 2.7.10.2]
  135539212: uncharacterized protein LOC135539212 [K06733]
  135521111: junctional adhesion molecule 2A-like [K06735]
  jam2a (135542450): (RefSeq) junctional adhesion molecule 2A isoform X1 [K06735]
  135543617: junctional adhesion molecule 2A-like isoform X1 [K06735]
  135546945: junctional adhesion molecule 2A-like [K06735]
  135513041: cadherin-2-like [K06736]
  cdh2 (135513086): (RefSeq) cadherin-2 [K06736]
  135556239: cadherin-2-like [K06736]
  135558784: cadherin-2-like [K06736]
  135546640: LOW QUALITY PROTEIN: roundabout homolog 1-like [K06753]
  135548371: roundabout homolog 1-like isoform X1 [K06753]
  135550475: roundabout homolog 1-like isoform X1 [K06753]
  135553133: roundabout homolog 1-like [K06753]
  135539386: mucin-2 [K06754]
  135546641: LOW QUALITY PROTEIN: roundabout homolog 2-like [K06754]
  135547835: roundabout homolog 2-like [K06754]
  135550474: roundabout homolog 2-like [K06754]
  robo2 (135553134): (RefSeq) roundabout homolog 2 [K06754]
  135548727: roundabout homolog 2-like [K06755]
  135550811: roundabout homolog 2-like [K06755]
  135509003: neuronal cell adhesion molecule-like isoform X1 [K06756]
  135524085: neuronal cell adhesion molecule-like isoform X1 [K06756]
  135529938: neuronal cell adhesion molecule-like isoform X1 [K06756]
  135537257: neuronal cell adhesion molecule-like isoform X1 [K06756]
  135504255: neurofascin-like isoform X1 [K06757]
  nfasca (135539740): (RefSeq) neurofascin homolog (chicken) a isoform X1 [K06757]
  135541646: neurofascin-like isoform X1 [K06757]
  135509005: contactin-1a-like [K06759]
  135524087: contactin-1a-like [K06759]
  135529940: LOW QUALITY PROTEIN: contactin-1-like [K06759]
  135537254: contactin-1-like [K06759]
  135539741: contactin-2-like [K06760]
  135541648: contactin-2-like [K06760]
  135528809: netrin receptor DCC-like [K06765]
  135509670: myelin protein P0-like isoform X1 [K06770]
  135559031: myelin protein P0-like isoform X1 [K06770]
  135520152: myelin-associated glycoprotein-like isoform X1 [K06771]
  135520487: sialoadhesin-like [K06771]
  135520488: sialic acid-binding Ig-like lectin 13 [K06771]
  135522001: sialoadhesin-like [K06771]
  135522347: myelin-associated glycoprotein-like isoform X1 [K06771]
  135506583: receptor-type tyrosine-protein phosphatase delta-like [K06777; EC 3.1.3.48]
  135510606: receptor-type tyrosine-protein phosphatase delta-like isoform X1 [K06777; EC 3.1.3.48]
  135516331: receptor-type tyrosine-protein phosphatase delta-like isoform X1 [K06777; EC 3.1.3.48]
  135510748: receptor-type tyrosine-protein phosphatase S-like isoform X1 [K06778; EC 3.1.3.48]
  135512544: LOW QUALITY PROTEIN: receptor-type tyrosine-protein phosphatase S-like [K06778; EC 3.1.3.48]
  135524748: receptor-type tyrosine-protein phosphatase S-like isoform X1 [K06778; EC 3.1.3.48]
  135558942: receptor-type tyrosine-protein phosphatase S-like [K06778; EC 3.1.3.48]
  135509537: cell adhesion molecule 3-like isoform X1 [K06780]
  135533514: cell adhesion molecule 3-like [K06780]
  135559027: cell adhesion molecule 3-like isoform X1 [K06780]
  135546484: cell adhesion molecule 1-like isoform X1 [K06781]
  135548715: cell adhesion molecule 1-like isoform X1 [K06781]
  135550802: cell adhesion molecule 1-like [K06781]
  cadm1b (135552964): (RefSeq) LOW QUALITY PROTEIN: cell adhesion molecule 1b [K06781]
  135543703: cell adhesion molecule 2-like [K06782]
  135549443: cell adhesion molecule 2-like [K06782]
  cadm2b (135553233): (RefSeq) cell adhesion molecule 2b [K06782]
  135520510: cell adhesion molecule 4-like isoform X1 [K06783]
  135521991: cell adhesion molecule 4-like isoform X1 [K06783]
  135548728: roundabout homolog 1-like isoform X1 [K06784]
  135550813: roundabout homolog 1-like isoform X1 [K06784]
  135545292: junctional adhesion molecule 3B-like isoform X1 [K06785]
  135548722: junctional adhesion molecule 3B-like [K06785]
  jam3b (135550807): (RefSeq) junctional adhesion molecule 3B [K06785]
  135552968: junctional adhesion molecule 3B-like [K06785]
  135548548: immunoglobulin superfamily member 5-like isoform X1 [K06786]
  135552995: immunoglobulin superfamily member 5-like [K06786]
  135545066: immunoglobulin superfamily member 11-like [K06787]
  135548725: endothelial cell-selective adhesion molecule-like [K06787]
  135550810: endothelial cell-selective adhesion molecule-like [K06787]
  esamb (135552969): (RefSeq) endothelial cell-selective adhesion molecule isoform X1 [K06787]
  135514143: coxsackievirus and adenovirus receptor homolog [K06788]
  vsig8a (135518631): (RefSeq) V-set and immunoglobulin domain-containing protein 8a [K06788]
  135541149: coxsackievirus and adenovirus receptor homolog [K06788]
  135548579: coxsackievirus and adenovirus receptor homolog [K06788]
  135550684: coxsackievirus and adenovirus receptor homolog [K06788]
  135548856: CXADR-like membrane protein [K06789]
  clmpa (135550926): CXADR-like membrane protein [K06789]
  135504387: plexin A3 isoform X1 [K06820]
  135527818: plexin A3-like isoform X1 [K06820]
  135512160: LOW QUALITY PROTEIN: slit homolog 1 protein-like [K06838]
  135523480: slit homolog 1 protein-like [K06838]
  135528314: LOW QUALITY PROTEIN: slit homolog 1 protein-like [K06838]
  135506437: slit homolog 2 protein-like [K06839]
  135507226: LOW QUALITY PROTEIN: slit homolog 2 protein-like [K06839]
  ntn2 (135504889): (RefSeq) netrin 2 isoform X1 [K06843]
  ntn5 (135515370): (RefSeq) netrin-1 [K06843]
  135523945: netrin-1-like [K06843]
  135523946: netrin-3-like isoform X1 [K06843]
  135537401: netrin-1 [K06843]
  135554329: netrin-1-like [K06843]
  135555439: netrin-1-like [K06843]
  135526196: slit homolog 3 protein-like [K06850]
  135545699: slit homolog 3 protein-like [K06850]
  135509709: forkhead box protein O1-A-like [K07201]
  135504499: tyrosine-protein phosphatase non-receptor type 11-like isoform X1 [K07293; EC 3.1.3.48]
  135517722: tyrosine-protein phosphatase non-receptor type 11 [K07293; EC 3.1.3.48]
  135527406: tyrosine-protein phosphatase non-receptor type 11-like isoform X1 [K07293; EC 3.1.3.48]
  ptpn11a (135548248): tyrosine-protein phosphatase non-receptor type 11 isoform X1 [K07293; EC 3.1.3.48]
  lcp2b (135544956): lymphocyte cytosolic protein 2 [K07361]
  135548773: lymphocyte cytosolic protein 2 [K07361]
  lcp2a (135551004): lymphocyte cytosolic protein 2 [K07361]
  135530137: SH2/SH3 adapter protein Nck1-like isoform X1 [K07365]
  135504188: tubulin alpha-8 chain-like [K07374]
  135528421: tubulin alpha-1B chain-like [K07374]
  135528423: tubulin alpha chain-like isoform X1 [K07374]
  135544582: tubulin alpha chain, testis-specific isoform X1 [K07374]
  135547723: tubulin alpha chain [K07374]
  135547724: tubulin alpha chain-like [K07374]
  135552235: tubulin beta chain [K07375]
  135558788: tubulin beta-2A chain-like [K07375]
  135543553: neuroligin-4, X-linked-like [K07378]
  135545511: neuroligin-3-like [K07378]
  cntnap2a (135522755): contactin associated protein-like 2 [K07380]
  135558747: contactin associated protein-like 2 [K07380]
  135513878: netrin receptor UNC5D-like isoform X1 [K07521]
  unc5ca (135514210): (RefSeq) netrin receptor UNC5C isoform X1 [K07521]
  unc5cb (135517800): (RefSeq) LOW QUALITY PROTEIN: netrin receptor UNC5C [K07521]
  135518053: netrin receptor UNC5D-like [K07521]
  135524871: netrin receptor UNC5B-b-like [K07521]
  unc5a (135527291): (RefSeq) netrin receptor UNC5A [K07521]
  135544023: netrin receptor UNC5D-like isoform X1 [K07521]
  135544663: netrin receptor UNC5D-like isoform X1 [K07521]
  135545392: LOW QUALITY PROTEIN: netrin receptor UNC5A-like [K07521]
  135559426: netrin receptor UNC5B-b-like [K07521]
  135509238: leucine-rich repeat-containing protein 4C-like [K07523]
  135524272: leucine-rich repeat-containing protein 4C-like [K07523]
  135555272: leucine-rich repeat-containing protein 4C-like [K07523]
  135515552: ras-related protein Rap-1b [K07836]
  135511108: SH2 domain-containing protein 1A-like [K07990]
  135506137: ezrin-like [K08007]
  135526508: rap guanine nucleotide exchange factor 2-like isoform X1 [K08018]
  135548828: Rap guanine nucleotide exchange factor 6 [K08020]
  ptprz1a (135509564): (RefSeq) receptor-type tyrosine-protein phosphatase zeta isoform X1 [K08114; EC 3.1.3.48]
  135514801: LOW QUALITY PROTEIN: receptor-type tyrosine-protein phosphatase zeta-like [K08114; EC 3.1.3.48]
  135515985: receptor-type tyrosine-protein phosphatase zeta-like isoform X1 [K08114; EC 3.1.3.48]
  135556896: LOW QUALITY PROTEIN: receptor-type tyrosine-protein phosphatase zeta-like [K08114; EC 3.1.3.48]
  135520360: triple functional domain protein-like isoform X1 [K08810; EC 2.7.11.1]
  135522130: triple functional domain protein-like isoform X1 [K08810; EC 2.7.11.1]
  135549744: triple functional domain protein-like [K08810; EC 2.7.11.1]
  135551992: LOW QUALITY PROTEIN: triple functional domain protein-like [K08810; EC 2.7.11.1]
  135524541: myosin-11-like isoform X1 [K10352]
  135554254: myosin-10-like isoform X1 [K10352]
  135554299: myosin-9-like isoform X1 [K10352]
  135554780: LOW QUALITY PROTEIN: myosin-11-like [K10352]
  135546452: dynein light chain 2, cytoplasmic [K10418]
  135541436: myosin regulatory light polypeptide 9-like [K12755]
  myl12.1 (135517469): myosin regulatory light chain 12 [K12757]
  135522567: myosin regulatory light chain 12 [K12757]
  cd2ap (135505910): CD2-associated protein [K13738]
  135557652: CD2-associated protein [K13738]
  135543879: uncharacterized protein LOC135543879 [K16350]
  135505707: leucine-rich repeat and fibronectin type-III domain-containing protein 5-like [K16358]
  135508016: leucine-rich repeat and fibronectin type-III domain-containing protein 5-like [K16358]
  lrfn5a (135526933): (RefSeq) leucine-rich repeat and fibronectin type-III domain-containing protein 5 [K16358]
  135557226: leucine-rich repeat and fibronectin type-III domain-containing protein 5-like [K16358]
  lrrc4bb (135504873): (RefSeq) leucine-rich repeat-containing protein 4B [K16360]
  135555347: leucine-rich repeat-containing protein 4B-like [K16360]
  135548925: cytotoxic and regulatory T-cell molecule-like isoform X1 [K16361]
  135550822: cytotoxic and regulatory T-cell molecule-like isoform X1 [K16361]
  135532364: gliomedin [K16364]
  gldn (135556609): gliomedin [K16364]
  iqgap1 (135556464): Ras GTPase-activating-like protein IQGAP1 [K16848]
  135514890: protein kinase C theta type-like [K18052; EC 2.7.11.13]
  135515905: protein kinase C theta type-like [K18052; EC 2.7.11.13]
  nphs2 (135511436): podocin [K18268]
  135543500: actin-related protein 3-like [K18584]
  135529014: protein kinase C beta type [K19662; EC 2.7.11.13]
  135537430: LOW QUALITY PROTEIN: protein kinase C beta type-like [K19662; EC 2.7.11.13]
  135520640: protein kinase C alpha type-like [K19663; EC 2.7.11.13]
  135521867: LOW QUALITY PROTEIN: protein kinase C alpha type-like [K19663; EC 2.7.11.13]
  135504716: protein MTSS 2-like isoform X1 [K20128]
  135531988: protein MTSS 1-like isoform X1 [K20128]
  dok2 (135546075): docking protein 2 [K20234]
  135516574: glutamate receptor-interacting protein 1-like [K20251]
  135539104: LOW QUALITY PROTEIN: glutamate receptor-interacting protein 2-like [K20251]
  grip2b (135541335): glutamate receptor-interacting protein 2 [K20251]
  135509566: neural Wiskott-Aldrich syndrome protein [K23612]
  135514817: neural Wiskott-Aldrich syndrome protein [K23612]
  si:dkey-197j19.6 (135541079): neural Wiskott-Aldrich syndrome protein [K23612]
  135556614: neural Wiskott-Aldrich syndrome protein [K23612]
  135550390: spectrin beta, non-erythrocytic 2 [K23932]
  nphs1 (135523069): nephrin [K24496]
  135526166: SLIT and NTRK-like protein 2 [K25833]
  slitrk2 (135545671): SLIT and NTRK-like protein 2 [K25833]
  135521102: SLIT and NTRK-like protein 5 [K25836]
  135543050: SLIT and NTRK-like protein 5 [K25836]
  135543488: SLIT and NTRK-like protein 6 [K25837]
  135509469: kin of IRRE-like protein 1 isoform X1 [K25874]
  135510566: kin of IRRE-like protein 1 [K25874]
  135516290: kin of IRRE-like protein 1 [K25874]
  135520471: kin of IRRE-like protein 1 isoform X1 [K25874]
  135522024: kin of IRRE-like protein 1 isoform X1 [K25874]
  135546542: kin of IRRE-like protein 3 [K25874]
  135548857: kin of IRRE-like protein 3 isoform X1 [K25874]
  135550924: kin of IRRE-like protein 3 isoform X1 [K25874]
  135553420: kin of IRRE-like protein 3 [K25874]
  135558221: kin of IRRE-like protein 1 [K25874]
  135551865: protein PALS2-like isoform X1 [K28619]
